Organism: Flavobacterium agri. Proteins placed by automatic annotation (unreviewed entries).

Sub-pathway: N-formimidoyl-L-glutamate from L-histidine
Step 1 of 3: histidine ammonia-lyase (EC 4.3.1.3). Genes: hutH (HZF10_03785, A0A7Y8Y0A0)
  L-histidine = trans-urocanate + NH4(+) [RHEA:21232]
Step 2 of 3: urocanate hydratase (EC 4.2.1.49). Genes: HZF10_13070 (A0A7Y8Y3T8)
  4-imidazolone-5-propanoate = trans-urocanate + H2O [RHEA:13101]
Step 3 of 3: imidazolonepropionase (EC 3.5.2.7). Genes: hutI (HZF10_15525, A0A7Y8Y4R2)
  4-imidazolone-5-propanoate + H2O = N-formimidoyl-L-glutamate [RHEA:23660]

Pathway: L-histidine degradation into L-glutamate (amino-acid degradation) in Flavobacterium agri.
